Membrane bioenergetics in Amphritea atlantica DSM 18887
Subsystem of EMBL GEMs Amphritea atlantica DSM 18887, a genome-scale metabolic model of Amphritea atlantica DSM 18887. It holds 3 reactions and 2 genes.
The model file names no subsystems; reactions are grouped by the subsystem or pathway that their identifiers have in BiGG, VMH, KEGG or MetaCyc, so a group may be only a fragment of its pathway.

1. FMN reductase  NADPH dependent
   FMN + H+ + NADPH -> NADP+ + Flavin mononucleotide reduced  (cytosol)
   Genes: WP_091357539.1

2. NADH dehydrogenase  Menaquinone 7  no proton
   H+ + NADH + Menaquinone 7 -> NAD+ + Menaquinol 7  (cytosol)
   Genes: WP_091355030.1

3. Nitrate reductase
   2 H+ [cytosol] + Nitrate [cytosol] + Menaquinol 7 [cytosol] -> H2O [cytosol] + Nitrite [cytosol] + 2 H+ [extracellular space] + Menaquinone 7 [cytosol]

Genes: WP_091357539.1, WP_091355030.1